Organism: Candidatus Reidiella endopervernicosa. Proteins placed by automatic annotation (unreviewed entries).

Sub-pathway: isopentenyl diphosphate from 1-deoxy-D-xylulose 5-phosphate
Step 1 of 6: 1-deoxy-D-xylulose-5-phosphate reductoisomerase (EC 1.1.1.267). Genes: dxr (HUE57_12950, A0A6N0HXK8)
  2-C-methyl-D-erythritol 4-phosphate + NADP(+) = 1-deoxy-D-xylulose 5-phosphate + NADPH + H(+) [RHEA:13717]
Step 2 of 6: 2-C-methyl-D-erythritol 4-phosphate cytidylyltransferase (EC 2.7.7.60). Genes: ispD (HUE57_12870, A0A6N0HXI9)
  2-C-methyl-D-erythritol 4-phosphate + CTP + H(+) = 4-CDP-2-C-methyl-D-erythritol + diphosphate [RHEA:13429]
Step 3 of 6: 4-(cytidine 5'-diphospho)-2-C-methyl-D-erythritol kinase (EC 2.7.1.148). Genes: ispE (HUE57_06645, A0A6N0HUC9)
  4-CDP-2-C-methyl-D-erythritol + ATP = 4-CDP-2-C-methyl-D-erythritol 2-phosphate + ADP + H(+) [RHEA:18437]
Step 4 of 6: 2-C-methyl-D-erythritol 2,4-cyclodiphosphate synthase (EC 4.6.1.12). Genes: ispF (HUE57_12865, A0A6N0HXI8)
  4-CDP-2-C-methyl-D-erythritol 2-phosphate = 2-C-methyl-D-erythritol 2,4-cyclic diphosphate + CMP [RHEA:23864]
Step 5 of 6: (E)-4-hydroxy-3-methylbut-2-enyl-diphosphate synthase (flavodoxin) (EC 1.17.7.3). Genes: ispG (HUE57_13800, A0A6N0HYF5)
  (2E)-4-hydroxy-3-methylbut-2-enyl diphosphate + oxidized [flavodoxin] + H2O + 2 H(+) = 2-C-methyl-D-erythritol 2,4-cyclic diphosphate + reduced [flavodoxin] [RHEA:43604]

Pathway: isopentenyl diphosphate biosynthesis via DXP pathway (isoprenoid biosynthesis) in Candidatus Reidiella endopervernicosa.
